L-homocysteine biosynthesis in Corynebacterium oculi

Class: Amino-acid biosynthesis. Proteins placed by automatic annotation (unreviewed entries).

Sub-pathway: L-homocysteine from S-adenosyl-L-homocysteine
Step 1 of 1: adenosylhomocysteinase (EC 3.13.2.1). Genes: ahcY (Cocul_00935, A0A0N8VZK3)
  S-adenosyl-L-homocysteine + H2O = L-homocysteine + adenosine [RHEA:21708]
